A KEGG organism pathway
Organism: Corynebacterium faecale (Prokaryotes > Bacteria > Actinomycetota > Corynebacterium)
Derived from the reference map by orthology, which does not show that the pathway is active here.

Reaction sequence 1
(1) Pyruvate + Thiamin diphosphate => 2-(alpha-Hydroxyethyl)thiamine diphosphate. Pyruvate + Thiamin diphosphate <=> 2-(alpha-Hydroxyethyl)thiamine diphosphate + CO2 (R00014, EC 1.2.4.1). Catalysed by pyruvate dehydrogenase E1 component: aceE (CFAEC_09795).
(2) 2-(alpha-Hydroxyethyl)thiamine diphosphate + Enzyme N6-(lipoyl)lysine <=> [Dihydrolipoyllysine-residue acetyltransferase] S-acetyldihydrolipoyllysine + Thiamin diphosphate (R03270, EC 1.2.4.1). Catalysed by pyruvate dehydrogenase E1 component: aceE.
(3) [Dihydrolipoyllysine-residue acetyltransferase] S-acetyldihydrolipoyllysine <=> Acetyl-CoA + Enzyme N6-(dihydrolipoyl)lysine. Acetyl-CoA + Enzyme N6-(dihydrolipoyl)lysine <=> CoA + [Dihydrolipoyllysine-residue acetyltransferase] S-acetyldihydrolipoyllysine (R02569, EC 2.3.1.12). Catalysed by pyruvate dehydrogenase E2 component (dihydrolipoyllysine-residue acetyltransferase): aceF (CFAEC_09560).
- Alternative to steps 1-3: Pyruvate => Acetyl-CoA. Pyruvate + CoA + NAD+ <=> Acetyl-CoA + CO2 + NADH + H+ (R00209, EC 1.2.1.104). Catalysed by pyruvate dehydrogenase E1 component: aceE; dihydrolipoyl dehydrogenase: lpd (CFAEC_01525); pyruvate dehydrogenase E2 component (dihydrolipoyllysine-residue acetyltransferase): aceF.
(4) Enzyme N6-(dihydrolipoyl)lysine <=> Enzyme N6-(lipoyl)lysine. Enzyme N6-(dihydrolipoyl)lysine + NAD+ <=> Enzyme N6-(lipoyl)lysine + NADH + H+ (R07618, EC 1.8.1.4). Catalysed by dihydrolipoyl dehydrogenase: lpd.

Further reactions
- Ethanol <=> Acetaldehyde. Ethanol + NADP+ <=> Acetaldehyde + NADPH + H+ (R00746, EC 1.1.1.2). Catalysed by alcohol dehydrogenase (NADP+): adhC2 (CFAEC_00675).

The pathway described above: Pyruvate metabolism - Corynebacterium faecale
KEGG pathway cfac00620
Class: Metabolism > Carbohydrate metabolism

Modules complete in this genome
- Phosphate acetyltransferase-acetate kinase pathway, acetyl-CoA => acetate (M00579)
- CAM (Crassulacean acid metabolism), dark (M00168)
- Pyruvate oxidation, pyruvate => acetyl-CoA (M00307)
